Organism: Brachypodium distachyon

Inferred computationally, by protein orthology, from the curated rice pathway; names of forms and residue numbers follow that pathway's proteins.

Steps:

1. Expression of ARF3
Outputs: LOC100843055
Takes place in: nucleoplasm

Genes (1): LOC100843055

Pathway: Lateral root emergence
Plant Reactome R-BDI-9675304; GO: lateral root development (GO:0048527)

Parent pathway: Lateral root development